EMBL GEMs Desulfatitalea tepidiphila S28bF, a genome-scale metabolic model of Desulfatitalea tepidiphila S28bF: subsystems with one or two reactions
The model file names no subsystems; reactions are grouped by the subsystem or pathway that their identifiers have in BiGG, VMH, KEGG or MetaCyc, so a group may be only a fragment of its pathway.

1. 3 Hydroxyacyl ACPCoA Transacylase
   (R)-3-Hydroxydecanoyl-[acyl-carrier protein] + CoA ⇌ Acyl carrier protein + (R)-Hydroxydecanoyl-CoA  (cytosol)
2. 3R  3 Hydroxyacyl CoANADP oxidoreductase, EC 1.1.1.36
   3-Oxodecanoyl-CoA + H+ + NADPH ⇌ NADP+ + (R)-Hydroxydecanoyl-CoA  (cytosol)
   Genes: WP_054029282.1
Subsystem: PHAs Metabolism

1. 3-oxoadipyl-CoA thiolase, EC 2.3.1.174
   CoA + 3-Oxoadipyl-CoA → Acetyl-CoA + Succinyl-CoA  (cytosol)
   Genes: WP_054033090.1 or WP_054033391.1 or WP_054033864.1
Subsystem: Benzoate degradation

1. 5 carboxymethyl 2 hydroxymuconate delta isomerase, EC 5.3.3.10
   5-Carboxymethyl-2-hydroxymuconate → 5-Carboxy-2-oxohept-3-enedioate  (cytosol)
2. 2-hydroxyhepta-2,4-diene-1,7-dioate isomerase
   2-Hydroxyhepta-2-4-dienedioate ⇌ 2-Oxohept-3-ene-1,7-dioate  (cytosol)
   Genes: WP_054029311.1 or WP_054032255.1 or WP_083453273.1
Subsystem: Tyrosine metabolism

1. Phosphoacetylglucosamine mutase, EC 5.4.2.3
   N-Acetyl-D-glucosamine 6-phosphate ⇌ N-Acetyl-D-glucosamine 1-phosphate  (cytosol)
Subsystem: Aminosugars metabolism

1. Acetolactate decarboxylase, EC 4.1.1.5
   (S)-2-Acetolactate + H+ → CO2 + R Acetoin  (cytosol)
Subsystem: Carbohydrate Metabolism

1. Acetyl-CoA synthase (propionate), EC 6.2.1.17
   ATP + CoA + Propionate (n-C3:0) → AMP + Propanoyl-CoA + Diphosphate  (cytosol)
   Genes: WP_054029300.1 or WP_054030658.1 or WP_054031427.1 or WP_054032368.1
2. Propionyl-CoA carboxylase, EC 6.4.1.3
   ATP + Bicarbonate + Propanoyl-CoA → ADP + H+ + (S)-Methylmalonyl-CoA + Phosphate  (cytosol)
   Genes: WP_054030776.1
Subsystem: Propanoate metabolism

1. Acetamide transport, extracellular
   Acetamide [extracellular space] ⇌ Acetamide [cytosol]
Subsystem: Transport of unknown mechanism

1. 4 amino 5 hydroxymethyl 2 methylpyrimidine synthetase
   5-amino-1-(5-phospho-D-ribosyl)imidazole + 2 H+ → 4-Amino-5-hydroxymethyl-2-methylpyrimidine + Glycolaldehyde + Phosphate  (cytosol)
Subsystem: Thiamine metabolism

1. D-alanine transaminase, EC 2.6.1.21
   2-Oxoglutarate + D-Alanine ⇌ D-Glutamate + Pyruvate  (cytosol)
   Genes: WP_054030782.1
Subsystem: Stickland Reaction

1. Alcohol dehydrogenase  glycerol  NADP, EC 1.1.1.72
   D-Glyceraldehyde + H+ + NADPH → Glycerol + NADP+  (cytosol)
   Genes: WP_054030078.1 or WP_054030702.1
2. D-Glyceraldehyde dehydrogenase, EC 1.2.1.3
   D-Glyceraldehyde + H2O + NAD+ → (R)-Glycerate + 2 H+ + NADH  (cytosol)
   Genes: WP_054034223.1
Subsystem: Glycerolipid metabolism

1. Peroxidase (multiple substrates), EC 1.11.1.7
   Hydrogen peroxide + Methanol → Formaldehyde + 2 H2O  (cytosol)
   Genes: WP_054032343.1
2. Aldehyde dehydrogenase  formaldehyde  NAD, EC 1.2.1.46
   Formaldehyde + H2O + NAD+ → Formate + 2 H+ + NADH  (cytosol)
   Genes: WP_054034223.1
Subsystem: Redox Metabolism

1. Aldehyde dehydrogenase (indole-3-acetaldehyde, NAD), EC 1.2.1.3
   H2O + NAD+ + Indole 3 acetaldehyde → 2 H+ + NADH + Indole 3 acetate  (cytosol)
2. Tryptophan transaminase, EC 2.6.1.27
   2-Oxoglutarate + L-Tryptophan ⇌ L-Glutamate + Indolepyruvate  (cytosol)
   Genes: WP_054029411.1 or WP_054030326.1 or WP_054031753.1
Subsystem: Tryptophan metabolism

1. Amidase, EC 3.5.1.4
   H2O + Acetamide → Acetate + Ammonium  (cytosol)
   Genes: WP_054033086.1
2. Choline dehydrogenase, EC 1.1.1.1
   Choline + NAD+ → Betaine aldehyde + H+ + NADH  (cytosol)
   Genes: WP_054029522.1 or WP_054030440.1
Subsystem: Other Amino Acid Metabolism

1. S-adenosylmethione:2-demthylmenaquinone methyltransferase (menaquinone 8)
   2-Demethylmenaquinone 8 + S-Adenosyl-L-methionine + H+ → S-Adenosyl-L-homocysteine + Menaquinol 8  (cytosol)
   Genes: WP_054034175.1
Subsystem: Ubiquinone Biosynthesis

1. Betaine-aldehyde dehydrogenase, EC 1.2.1.8
   Betaine aldehyde + H2O + NADP+ → Glycine betaine + 2 H+ + NADPH  (cytosol)
   Genes: WP_054034223.1
2. CHOLINE-SULFATASE-RXN, EC 3.1.6.6
   H2O + Choline sulfate → Choline + H+ + Sulfate  (cytosol)
   Genes: WP_054029457.1
Subsystem: Alternate Carbon and Nitrogen source, Amines and Polyamines Metabolism

1. Choline dehydrogenase  FAD dependent, EC 1.1.99.1
   Choline + FAD → Betaine aldehyde + FADH2  (cytosol)
   Genes: WP_054033443.1
Subsystem: Other function

1. CMP deaminase, EC 3.5.4.12
   CMP + H+ + H2O → Ammonium + UMP  (cytosol)
   Genes: WP_054029231.1
2. CTP synthase  NH3, EC 6.3.4.2
   ATP + Ammonium + UTP → ADP + CTP + 2 H+ + Phosphate  (cytosol)
   Genes: WP_054031764.1
Subsystem: Nucleotide Metabolism

1. 2-dehydro-3-deoxy-D-gluconate transport via proton symport, reversible
   2-Dehydro-3-deoxy-D-gluconate [extracellular space] + H+ [extracellular space] ⇌ 2-Dehydro-3-deoxy-D-gluconate [cytosol] + H+ [cytosol]
2. D sorbitol transport in via proton symport
   H+ [extracellular space] + D-Sorbitol [extracellular space] → H+ [cytosol] + D-Sorbitol [cytosol]
   Genes: WP_054031868.1
Subsystem: Secondary transporters

1. GTP cyclohydrolase II
   GTP + 3 H2O → Formate + 2 H+ + Diphosphate + 2 5 Diamino 6 hydroxy 4 5 phosphoribosylamino pyrimidine  (cytosol)
2. Diaminohydroxyphosphoribosylaminopyrimidine deaminase
   H+ + H2O + 2 5 Diamino 6 hydroxy 4 5 phosphoribosylamino pyrimidine → 5-Amino-6-(5'-phosphoribosylamino)uracil + Ammonium  (cytosol)
   Genes: WP_054029233.1
Subsystem: Riboflavin metabolism

1. Decaprenyl synthase, EC 2.5.1.91
   Farnesyl diphosphate + 7 Isopentenyl diphosphate → 7 Diphosphate + All trans Decaprenyl diphosphate  (cytosol)
   Genes: WP_054031568.1
2. Undecaprenyl-diphosphate synthase
   Isopentenyl diphosphate + All trans Decaprenyl diphosphate → Diphosphate + Undecaprenyl diphosphate  (cytosol)
   Genes: WP_054031568.1
Subsystem: Polyprenyl Metabolism

1. Dihydrouracil dehydrogenase (NADP), EC 1.3.1.2
   5,6-dihydrouracil + NADP+ ⇌ H+ + NADPH + Uracil  (cytosol)
   Genes: WP_054032333.1
Subsystem: Pyrimidine catabolism

1. FAS200
   3 H+ + Malonyl-CoA + 2 NADPH + Octadecanoate (n-C18:0) → CO2 + CoA + H2O + 2 NADP+ + Arachidic acid  (cytosol)
Subsystem: Fatty Acid Metabolism

1. FMN dependent monooxygenase  hexanesulfonate
   O2 + Flavin mononucleotide reduced + Hexanesulfonate → FMN + H+ + H2O + Sulfite + Hexanal  (cytosol)
2. FMN dependent monooxygenase  taurine
   O2 + Taurine + Flavin mononucleotide reduced → FMN + H+ + H2O + Sulfite + Aminoacetaldehyde  (cytosol)
Subsystem: Phosphate and sulfur

1. FMN reductase  NADPH dependent
   FMN + H+ + NADPH → NADP+ + Flavin mononucleotide reduced  (cytosol)
2. Nitrate reductase
   2 H+ [cytosol] + Nitrate [cytosol] + Menaquinol 7 [cytosol] → H2O [cytosol] + Nitrite [cytosol] + 2 H+ [extracellular space] + Menaquinone 7 [cytosol]
   Genes: WP_054032322.1 and WP_054032323.1 and WP_054032324.1
Subsystem: Membrane bioenergetics

1. D-galactarte transport via proton symport, reversible
   D-Galactarate [extracellular space] + H+ [extracellular space] ⇌ D-Galactarate [cytosol] + H+ [cytosol]
2. 3-phenylpropionate transport via proton symport, reversible
   H+ [extracellular space] + Phenylpropanoate [extracellular space] ⇌ H+ [cytosol] + Phenylpropanoate [cytosol]
   Genes: WP_083453649.1
Subsystem: Putative Transporters

1. Glycine cleavage complex, EC 2.1.2.10
   5,6,7,8-Tetrahydrofolate + S Aminomethyldihydrolipoylprotein → 5,10-Methylenetetrahydrofolate + Ammonium + Dihydrolipolprotein  (cytosol)
   Genes: WP_054030700.1 or (WP_054030700.1 and WP_054032736.1)
Subsystem: One carbon pool by folate

1. Glycolate oxidase, EC 1.1.3.15
   Glycolate + O2 → Glyoxylate + Hydrogen peroxide  (cytosol)
   Genes: WP_054029469.1 or WP_054030687.1 or WP_054032824.1
2. Glyoxylate oxidase
   Glyoxylate + H2O + NAD+ → 2 H+ + NADH + Oxalate  (cytosol)
   Genes: WP_054034223.1
Subsystem: Glyoxylate and dicarboxylate metabolism

1. Glyoxalase I; Ni-dependent, EC 4.4.1.5
   (R)-S-Lactoylglutathione ⇌ Reduced glutathione + Methylglyoxal  (cytosol)
Subsystem: Calvin cycle/Pentose phosphate pathway

1. Hydroxylamine reductase, EC 1.7.99.1
   2 H+ + NADH + Hydroxylamine → H2O + NAD+ + Ammonium  (cytosol)
   Genes: WP_054032340.1
Subsystem: Nitrite metabolism

1. B-ketoacyl synthetase (palmitate, n-C16:0), EC 2.3.1.85
   Acetyl-CoA + 20 H+ + 7 Malonyl-CoA + 14 NADPH → 7 CO2 + 8 CoA + 6 H2O + Hexadecanoate (n-C16:0) + 14 NADP+  (cytosol)
   Genes: WP_054031408.1 and WP_083453230.1
Subsystem: Fatty acid elongation

1. Potassium transport out via proton antiport
   Potassium [cytosol] + H+ [extracellular space] → H+ [cytosol] + Potassium [extracellular space]
   Genes: WP_054031163.1 or WP_054033134.1 or WP_054033135.1 or WP_054033137.1 or WP_054033138.1 or WP_083453683.1
Subsystem: Channel-type facilitator

1. Lactate dehydrogenase
   Menaquinol 8 + 2 Pyruvate + Dihydrolipoyl carrier protein LarG ⇌ 2 D-Lactate + Menaquinone 8 + Lipoyl carrier protein LarG  (cytosol)
   Genes: WP_054030688.1 and WP_054032736.1 and WP_054033081.1
Subsystem: Anaplerotic Pathway

1. Mannose 1 phosphate guanylyltransferase, EC 2.7.7.13
   GTP + H+ + D-Mannose 1-phosphate → GDP-D-mannose + Diphosphate  (cytosol)
   Genes: WP_054031985.1
2. D sorbitol dehydrogenase  D fructose producing, EC 1.1.1.15
   NAD+ + D-Sorbitol → D-Fructose + H+ + NADH  (cytosol)
   Genes: WP_054032796.1
Subsystem: Fructose and mannose metabolism

1. Myo Inositol 1 phosphate synthase, EC 5.5.1.4
   D-Glucose 6-phosphate → 1D-myo-Inositol 1-phosphate  (cytosol)
   Genes: WP_054032821.1 or WP_054032918.1 or WP_054033230.1
Subsystem: Inositol phosphate metabolism

1. NAPRTase, EC 2.4.2.11
   H+ + Nicotinate + 5-Phospho-alpha-D-ribose 1-diphosphate → Nicotinate D-ribonucleotide + Diphosphate  (cytosol)
   Genes: WP_054033796.1
Subsystem: Nicotinate and nicotinamide metabolism

1. Ammomnium proton dissociation
   H+ + Ammonia ⇌ Ammonium  (cytosol)
   Genes: none (spontaneous)
Subsystem: Other

1. Nucleoside-triphosphatase (ATP), EC 3.6.4.9
   ATP + H2O → ADP + H+ + Phosphate  (cytosol)
   Genes: WP_054029758.1 or WP_054032224.1 or WP_083453329.1
2. ATP maintenance requirement, EC 3.6.1.15, 3.6.1.3, 3.6.1.5
   ATP + H2O → ADP + H+ + Phosphate  (cytosol)
   Genes: none (spontaneous)
Subsystem: Biomass and maintenance functions

1. Nitrite Reductase (hydroxylamine forming)
   5 H+ + Nitrite + 2 Ferredoxin (reduced form 4:2) → H2O + 2 Ferredoxin (oxidized form 4:2) + Hydroxylamine  (cytosol)
Subsystem: Nitrate Reduction Pathway

1. Oxalate decarboxylase, EC 4.1.1.2
   H+ + Oxalate → CO2 + Formate  (cytosol)
   Genes: WP_054030779.1
Subsystem: Photorespiration/Glyoxylate Degredation

1. Pyruvate dehydrogenase (lipoamide), EC 1.2.4.1
   H+ + Pyruvate + Lipoamide → CO2 + S-Acetyldihydrolipoamide  (cytosol)
   Genes: WP_054031201.1
2. Pyruvate dehydrogenase (dihydrolipoamide) reversible, EC 2.3.1.12
   CoA + S-Acetyldihydrolipoamide ⇌ Acetyl-CoA + Dihydrolipoamide  (cytosol)
   Genes: WP_054031202.1
Subsystem: Gluconeogenesis

1. SHCHF2
   Fe2+ + Sirohydrochlorin 2 → 2 H+ + Siroheme  (cytosol)
   Genes: WP_054034275.1
Subsystem: Cofactor Metabolism

1. Sucrose phosphate synthase, EC 2.4.1.14
   D-Fructose 6-phosphate + UDPglucose → H+ + Sucrose 6-phosphate + UDP  (cytosol)
   Genes: WP_054030305.1
Subsystem: Glycogen and sucrose metabolism

1. Succinyl-coA reductase (NADPH), EC 1.2.1.76
   H+ + NADPH + Succinyl-CoA ⇌ CoA + NADP+ + Succinic semialdehyde  (cytosol)
   Genes: WP_054033083.1
Subsystem: Oxidoreduction of electron transfer metabolites

1. Succinate transport via ABC system
   ATP [cytosol] + H2O [cytosol] + Succinate [extracellular space] → ADP [cytosol] + H+ [cytosol] + Phosphate [cytosol] + Succinate [cytosol]
   Genes: WP_054030257.1
Subsystem: SUCC transport

1. Succinate dehydrogenase (periplasm)
   Succinate [cytosol] + Plastoquinone [periplasm] → Fumarate [cytosol] + Plastoquinol [periplasm]
   Genes: WP_054029362.1 and WP_054033440.1
Subsystem: Photosynthesis

1. DTDP-4-dehydrorhamnose reductase, EC 1.1.1.133
   DTDP-L-rhamnose + NADP+ ⇌ DTDP-4-dehydro-6-deoxy-L-mannose + H+ + NADPH  (cytosol)
   Genes: WP_054032937.1
Subsystem: Lipopolysaccharide biosynthesis

1. Hydrogen peroxide reductase (thioredoxin), EC 1.11.1.16
   Hydrogen peroxide + Reduced thioredoxin → 2 H2O + Oxidized thioredoxin  (cytosol)
   Genes: (WP_054029253.1 and WP_083453608.1) or (WP_083453608.1 and WP_083453725.1)
Subsystem: Cofactor and Prosthetic Group Metabolism

1. L-allo-Threonine Aldolase, EC 4.1.2.5
   L-Allo-threonine → Acetaldehyde + Glycine  (cytosol)
   Genes: WP_054029230.1
2. Threonine aldolase, EC 4.1.2.5
   L-Threonine → Acetaldehyde + Glycine  (cytosol)
   Genes: WP_054029230.1
Subsystem: Glycine, serine, alanine, and threonine metabolism

1. L-threonine transport via ABC system
   ATP [cytosol] + H2O [cytosol] + L-Threonine [extracellular space] → ADP [cytosol] + H+ [cytosol] + Phosphate [cytosol] + L-Threonine [cytosol]
   Genes: (WP_054029971.1 and WP_054031729.1 and WP_054033244.1 and WP_054034079.1 and WP_083453250.1) or (WP_054031729.1 and WP_054031730.1 and WP_054031731.1 and WP_054031732.1 and WP_054034079.1)
Subsystem: ATP-driven transport

1. UDP-N-acetyl-D-glucosamine 2-epimerase (Hydrolysis), EC 5.1.3.7
   H2O + UDP-N-acetyl-D-glucosamine → N-Acetyl-D-mannosamine + H+ + UDP  (cytosol)
   Genes: WP_054032441.1
Subsystem: Aminosugar metabolism

1. Urease, EC 3.5.1.5
   2 H+ + H2O + Urea → CO2 + 2 Ammonium  (cytosol)
Subsystem: UREA CYCLE